Organism: Prevotella copri
Category: Metabolite Pathway / Metabolic
Propagated by homology from SMP0000810

## Summary
L-alanine is an essential component of proteins and peptidoglycan. The latter also contains about three molecules of D-alanine for every L-alanine. Only about 10 percent of the total alanine synthesized flows into peptidoglycan.There are at least 3 ways to begin the biosynthesis of alanine. The first method for alanine biosynthesis begins with L-cysteine produced from L-cysteine biosynthesis pathway. L-cysteine reacts with an [L-cysteine desulfurase] L-cysteine persulfide through a cysteine desulfurase resulting in a release of [L-cysteine desulfurase] l-cysteine persulfide and L-alanine. The second method starts with pyruvic acid reacting with L-glutamic acid through a glutamate-pyruvate aminotransferase resulting in a oxoglutaric acid and L-alanine. The third method starts with L-glutamic acid interacting with Alpha-ketoisovaleric acid through a valine transaminase resulting in an oxoglutaric acid and L-valine. L-valine reacts with pyruvic acid through a valine-pyruvate aminotransferase resulting Alpha-ketoisovaleric acid and L-alanine. This first step of the pathway, which can be catalyzed by either of two racemases (biosynthetic or catabolic), also serves an essential role in biosynthesis because its product, D-alanine, is an essential component of cell wall peptidoglycan (murein). D-alanine is metabolized by an ATP driven D-alanine ligase A and B resulting in D-alanyl-D-alanine. This product is incorporated into the peptidoglycan biosynthesis. L-alanine is metabolized with alanine racemase, either catabolic or metabolic resulting in a D-alanine. This compound reacts with water and a quinone through a D-amino acid dehydrogenase resulting in Pyruvic acid, hydroquinone and ammonium, thus entering the central metabolism and thereby can serve as a total source of carbon and energy. The role of the dadX racemase is degradative and dadX racemase can be induced by alanine and is subject to catabolite repression.

## Compounds and other labels in the diagram
Adenosine diphosphate; Adenosine triphosphate; Ammonium; an [L-cysteine desulfurase] L-cysteine persulfide; D-Alanine; D-Alanyl-D-alanine; Hydroquinone; L-Alanine; L-Cysteine;  L-Glutamate; L-Glutamic acid; L-Valine; Oxoglutaric acid; Phosphate; Pyruvic acid; Quinone; Water; α-Ketoisovaleric acid

Pathway: L-Alanine Metabolism (SMP0511075)